Tyrosine metabolism - Xanthomonas citri subsp. citri 306
KEGG pathway xac00350
Organism: Xanthomonas citri subsp. citri 306 (Prokaryotes > Bacteria > other Gammaproteobacteria > Xanthomonas)
Derived from the reference map by orthology, which does not show that the pathway is active here.
Class: Metabolism > Amino acid metabolism

Tyrosine degradation, tyrosine => homogentisate (module M00044, complete in this genome):
(1) L-Tyrosine <=> 3-(4-Hydroxyphenyl)pyruvate. L-Tyrosine + 2-Oxoglutarate <=> 3-(4-Hydroxyphenyl)pyruvate + L-Glutamate (R00734, EC 2.6.1.57, 2.6.1.9). Catalysed by histidinol-phosphate aminotransferase: hisC (XAC1626), hisC (XAC1830), hisC (XAC3423); aromatic-amino-acid transaminase: tyrB (XAC0125).
(2) 3-(4-Hydroxyphenyl)pyruvate => Homogentisate. 3-(4-Hydroxyphenyl)pyruvate + Oxygen <=> Homogentisate + CO2 (R02521, EC 1.13.11.27). Catalysed by 4-hydroxyphenylpyruvate dioxygenase: XAC0452.
(3) Homogentisate => 4-Maleylacetoacetate. Homogentisate + Oxygen <=> 4-Maleylacetoacetate (R02519, EC 1.13.11.5). Catalysed by homogentisate 1,2-dioxygenase: hmgA (XAC0454).
(4) 4-Maleylacetoacetate <=> 4-Fumarylacetoacetate (R03181, EC 5.2.1.2). Catalysed by maleylacetoacetate isomerase: uptB (XAC3608).
(5) 4-Fumarylacetoacetate => Acetoacetate + Fumarate. Acetoacetate + Fumarate <=> 4-Fumarylacetoacetate + H2O (R01364, EC 3.7.1.2). Catalysed by fumarylacetoacetate (FAA) hydrolase: uptA (XAC3609).

Further reactions:
* Tyramine => 4-Hydroxyphenylacetaldehyde. Tyramine + H2O + Oxygen <=> 4-Hydroxyphenylacetaldehyde + Ammonia + Hydrogen peroxide (R02382, EC 1.4.3.4). Catalysed by monoamine oxidase: XAC3426.
* 3-Fumarylpyruvate => Pyruvate + Fumarate. 3-Fumarylpyruvate + H2O <=> Fumarate + Pyruvate (R01085, EC 3.7.1.20). Catalysed by fumarylpyruvate hydrolase: XAC3307.
* 2,4-Dihydroxyhept-2-enedioate => Succinate semialdehyde. Succinate semialdehyde + Pyruvate <=> 2,4-Dihydroxyhept-2-enedioate (R01647, EC 4.1.2.52). Catalysed by 4-hydroxy-2-oxoheptanedioate aldolase: mphE (XAC3175).
* Succinate semialdehyde => Succinate. Succinate semialdehyde + NAD+ + H2O <=> Succinate + NADH + H+ (R00713, EC 1.2.1.16). Catalysed by succinate-semialdehyde dehydrogenase / glutarate-semialdehyde dehydrogenase: gabD (XAC2469).
* Succinate semialdehyde => Succinate. Succinate semialdehyde + NADP+ + H2O <=> Succinate + NADPH + H+ (R00714, EC 1.2.1.16, 1.2.1.79). Catalysed by succinate-semialdehyde dehydrogenase / glutarate-semialdehyde dehydrogenase: gabD.
* Dopamine => 3,4-Dihydroxyphenylacetaldehyde. Dopamine + H2O + Oxygen <=> 3,4-Dihydroxyphenylacetaldehyde + Ammonia + Hydrogen peroxide (R04300, EC 1.4.3.4). Catalysed by monoamine oxidase: XAC3426.
* 3-Methoxytyramine => 3-Methoxy-4-hydroxyphenylacetaldehyde. 3-Methoxytyramine + H2O + Oxygen <=> 3-Methoxy-4-hydroxyphenylacetaldehyde + Hydrogen peroxide + Ammonia (R04890, EC 1.4.3.4). Catalysed by monoamine oxidase: XAC3426.
* L-Noradrenaline => 3,4-Dihydroxymandelaldehyde. L-Noradrenaline + H2O + Oxygen <=> 3,4-Dihydroxymandelaldehyde + Ammonia + Hydrogen peroxide (R02532, EC 1.4.3.4). Catalysed by monoamine oxidase: XAC3426.
* L-Normetanephrine => 3-Methoxy-4-hydroxyphenylglycolaldehyde. L-Normetanephrine + H2O + Oxygen <=> 3-Methoxy-4-hydroxyphenylglycolaldehyde + Ammonia + Hydrogen peroxide (R04893, EC 1.4.3.4). Catalysed by monoamine oxidase: XAC3426.
* L-Adrenaline => 3,4-Dihydroxymandelaldehyde. L-Adrenaline + H2O + Oxygen <=> 3,4-Dihydroxymandelaldehyde + Methylamine + Hydrogen peroxide (R02919, EC 1.4.3.4). Catalysed by monoamine oxidase: XAC3426.
* L-Metanephrine => 3-Methoxy-4-hydroxyphenylglycolaldehyde. L-Metanephrine + H2O + Oxygen <=> 3-Methoxy-4-hydroxyphenylglycolaldehyde + Hydrogen peroxide + Methylamine (R04894, EC 1.4.3.4). Catalysed by monoamine oxidase: XAC3426.
* 3,4-Dihydroxyphenylethyleneglycol <=> 3,4-Dihydroxymandelaldehyde. 3,4-Dihydroxyphenylethyleneglycol + NAD+ <=> 3,4-Dihydroxymandelaldehyde + NADH + H+ (R04880, EC 1.1.1.1). Catalysed by alcohol dehydrogenase: XAC2826; S-(hydroxymethyl)glutathione dehydrogenase / alcohol dehydrogenase: adhC (XAC0652), XAC0734.

Compounds on the reference map, across all species:
Pyruvate; Succinate; L-Tyrosine; Fumarate; Phenol; Acetoacetate; Succinate semialdehyde; 3,4-Dihydroxy-L-phenylalanine; Tyramine; Hydroquinone; Homogentisate; L-Noradrenaline; 2,5-Dihydroxybenzoate; 4-Hydroxyphenylacetate; L-Adrenaline; 4-Coumarate; Dopaquinone; 4-Maleylacetoacetate; 3,5-Diiodo-L-tyrosine; 4-Fumarylacetoacetate; 3,4-Dihydroxyphenylacetate; 3-(4-Hydroxyphenyl)pyruvate; Maleic acid; L-Dopachrome; Thyroxine; Rosmarinate; Maleylpyruvate; N-Methyltyramine; Triiodothyronine; 3-Fumarylpyruvate; 3-Iodo-L-tyrosine; 2-Oxohept-3-enedioate; 4-Chlorophenylacetate; Dopamine; 4-Hydroxyphenylacetaldehyde; (R)-3-(4-Hydroxyphenyl)lactate; 3,4-Dihydroxyphenylacetaldehyde; 3-(3,4-Dihydroxyphenyl)pyruvate; 5-Carboxy-2-oxohept-3-enedioate; 5,6-Dihydroxyindole-2-carboxylate; 5-Carboxymethyl-2-hydroxymuconate; 3-Amino-3-(4-hydroxyphenyl)propanoate; 2-Hydroxy-5-carboxymethylmuconate semialdehyde; 4-(L-Alanin-3-yl)-2-hydroxy-cis,cis-muconate 6-semialdehyde; 5-(L-Alanin-3-yl)-2-hydroxy-cis,cis-muconate 6-semialdehyde; 4-Hydroxyphenylacetyl-CoA; 2-Hydroxy-3-(4-hydroxyphenyl)propenoate; 3,4-Dihydroxyphenylethyleneglycol; 3,4-Dihydroxymandelaldehyde; 5,6-Dihydroxyindole; Indole-5,6-quinone; 3,4-Dihydroxymandelate; 3-Methoxy-4-hydroxyphenylacetaldehyde; Homovanillate; 3-Methoxy-4-hydroxyphenylglycolaldehyde; 3-Methoxy-4-hydroxymandelate; Gentisate aldehyde; 3-Methoxytyramine; L-Metanephrine; L-Normetanephrine; 3-Hydroxyphenylacetate; 3-Methoxy-4-hydroxyphenylethyleneglycol; 4-Hydroxyphenylacetylglutamic acid; p-Hydroxyphenylacetylglycine; 2-Hydroxyhepta-2,4-dienedioate; 2-Carboxy-2,3-dihydro-5,6-dihydroxyindole; 4-Hydroxyphenylethanol; Salidroside; Stizolobate; Stizolobinate; Hordenine; 2,4-Dihydroxyhept-2-enedioate; 3,4-Dihydroxyphenylpropanoate; Cysteinyldopa; Phaeomelanin; Eumelanin; 5,6-Indolequinone-2-carboxylic acid; (R)-3-(3,4-Dihydroxyphenyl)lactate; Atromentin

Modules complete in this genome:
* Tyrosine degradation, tyrosine => homogentisate (M00044)

Related pathways:
* Citrate cycle (TCA cycle); Phenylalanine metabolism; Phenylalanine, tyrosine and tryptophan biosynthesis; Pyruvate metabolism; Butanoate metabolism
